Cytoskeleton organisation > actin and tubulin folding > Prefoldin co-chaperone complex > component PFD2
Brassica napus, MapMan bin assignment (PLAZA 5.0)

Identifier: 20.3.2.2
Parent bin: Cytoskeleton organisation > actin and tubulin folding > Prefoldin co-chaperone complex

Genes assigned to this bin (5):
- A03p42770
- A05p26280
- C03p52530
- C05p40680
- C05p40760
